Glycerolipid metabolism in Salibacterium halotolerans S7
Subsystem of EMBL GEMs Salibacterium halotolerans S7, a genome-scale metabolic model of Salibacterium halotolerans S7. It holds 3 reactions and 6 genes.
The model file names no subsystems; reactions are grouped by the subsystem or pathway that their identifiers have in BiGG, VMH, KEGG or MetaCyc, so a group may be only a fragment of its pathway.

1. Alcohol dehydrogenase  glycerol  NADP (ALCD19y), EC 1.1.1.72
   D-Glyceraldehyde + H+ + NADPH => Glycerol + NADP+  (cytosol)
   Genes: WP_093336207.1 or WP_093336800.1

2. Dihydroxyacetone kinase (DHAK), EC 2.7.1.29
   ATP + Dihydroxyacetone => ADP + Dihydroxyacetone phosphate + H+  (cytosol)
   Genes: WP_093337304.1 or WP_093338091.1

3. D-Glyceraldehyde dehydrogenase (GLYALDDr), EC 1.2.1.3
   D-Glyceraldehyde + H2O + NAD+ => (R)-Glycerate + 2 H+ + NADH  (cytosol)
   Genes: WP_093335728.1 or WP_093337272.1